# Lipid metabolism > glycerolipid biosynthesis > phosphatidylcholine > phosphotidyl-base N-methyltransferase

Organism: Eragrostis curvula
Source: MapMan bin assignment (PLAZA 5.0)

Genes assigned to this bin (2):
- EJB05_20873
- EJB05_20858

Identifier: 5.2.5.2
Parent bin: Lipid metabolism > glycerolipid biosynthesis > phosphatidylcholine
